Pentose and glucuronate interconversions - Sulfobacillus acidophilus TPY
KEGG pathway say00040
Organism: Sulfobacillus acidophilus TPY (Prokaryotes > Bacteria > Clostridia > Sulfobacillus)
Genes are placed on KEGG's reference pathway by orthology. The organism may not use every step.
Class: Metabolism > Carbohydrate metabolism

Reactions:
* D-Xylulose <=> D-Xylulose 5-phosphate. ATP + D-Xylulose <=> ADP + D-Xylulose 5-phosphate (R01639, EC 2.7.1.17). Catalysed by xylulokinase: TPY_0020, TPY_1923.
* D-Glucose 1-phosphate => UDP-glucose. UTP + D-Glucose 1-phosphate <=> Diphosphate + UDP-glucose (R00289, EC 2.7.7.9). Catalysed by UTP--glucose-1-phosphate uridylyltransferase: galU (TPY_0214).
* D-Tagaturonate => D-Altronate. D-Altronate + NAD+ <=> D-Tagaturonate + NADH + H+ (R02555, EC 1.1.1.58). Catalysed by tagaturonate reductase: uxaB (TPY_1972).
* D-Altronate => 2-Dehydro-3-deoxy-D-gluconate. D-Altronate <=> 2-Dehydro-3-deoxy-D-gluconate + H2O (R01540, EC 4.2.1.7). Catalysed by altronate hydrolase: uxaA (TPY_1973).
* 2,5-Dioxopentanoate => 2-Oxoglutarate. 2,5-Dioxopentanoate + NAD+ + H2O <=> 2-Oxoglutarate + NADH + H+ (R11768, EC 1.2.1.-). Catalysed by alpha-ketoglutaric semialdehyde dehydrogenase: TPY_1860.
* D-Xylose <=> D-Xylulose (R01432, EC 5.3.1.5). Catalysed by xylose isomerase: xylA (TPY_1924).
* D-Ribulose 5-phosphate <=> D-Xylulose 5-phosphate (R01529, EC 5.1.3.1). Catalysed by ribulose-phosphate 3-epimerase: rpe (TPY_0783), rpe (TPY_1143).
* D-Ribulose <=> D-Ribulose 5-phosphate. ATP + D-Ribulose <=> ADP + D-Ribulose 5-phosphate (R01526, EC 2.7.1.16). Catalysed by L-ribulokinase: araB (TPY_1912).
* D-Ribulose 1-phosphate <=> Glycerone phosphate + Glycolaldehyde (R12696, EC 4.1.2.17). Catalysed by L-fuculose-phosphate aldolase: fucA (TPY_3806).
* L-Arabinose <=> L-Ribulose (R01761, EC 5.3.1.4). Catalysed by L-arabinose isomerase: araA (TPY_1910).
* L-Ribulose <=> L-Ribulose 5-phosphate. ATP + L-Ribulose <=> ADP + L-Ribulose 5-phosphate (R02439, EC 2.7.1.16). Catalysed by L-ribulokinase: araB.
* L-Ribulose 5-phosphate <=> D-Xylulose 5-phosphate (R05850, EC 5.1.3.4). Catalysed by L-ribulose-5-phosphate 4-epimerase: ulaF (TPY_1911).
